Organism: Eolophus roseicapilla. Proteins placed by automatic annotation (unreviewed entries).

Member: 2-(3-amino-3-carboxypropyl)histidine synthase (EC 2.5.1.108). Genes: Dph1 (EOLROS_R11744, A0A851Y5C9)
  L-histidyl-[translation elongation factor 2] + S-adenosyl-L-methionine = 2-[(3S)-amino-3-carboxypropyl]-L-histidyl-[translation elongation factor 2] + S-methyl-5'-thioadenosine + H(+) [RHEA:36783]
Member: diphthine methyl ester synthase (EC 2.1.1.314). Genes: Dph5 (EOLROS_R12888, A0A851XWV4)
  2-[(3S)-amino-3-carboxypropyl]-L-histidyl-[translation elongation factor 2] + 4 S-adenosyl-L-methionine = diphthine methyl ester-[translation elongation factor 2] + 4 S-adenosyl-L-homocysteine + 3 H(+) [RHEA:42652]
Other members. Genes: Dph2 (EOLROS_R10063, A0A851X4B5)

Pathway: peptidyl-diphthamide biosynthesis (protein modification) in Eolophus roseicapilla.
